Glycerolipid metabolism in Meleagris gallopavo

Class: Lipid metabolism. Proteins placed by automatic annotation (unreviewed entries).

Member: diacylglycerol kinase (ATP) (EC 2.7.1.107). Genes: DGKK (G1NBS3), DGKE (A0A803Y8F9), DGKI (A0A803Y920)
  a 1,2-diacyl-sn-glycerol + ATP = a 1,2-diacyl-sn-glycero-3-phosphate + ADP + H(+) [RHEA:10272]
  1,2-di-(9Z-octadecenoyl)-sn-glycerol + ATP = 1,2-di-(9Z-octadecenoyl)-sn-glycero-3-phosphate + ADP + H(+) [RHEA:40327]
Member: diacylglycerol kinase (ATP) (EC 2.7.1.107). Genes: DGKB (G1NCF0), LOC100544032 (A0A803XTT7)
  a 1,2-diacyl-sn-glycerol + ATP = a 1,2-diacyl-sn-glycero-3-phosphate + ADP + H(+) [RHEA:10272]
  1,2-di-(9Z-octadecenoyl)-sn-glycerol + ATP = 1,2-di-(9Z-octadecenoyl)-sn-glycero-3-phosphate + ADP + H(+) [RHEA:40327]
  1-octadecanoyl-2-(5Z,8Z,11Z,14Z-eicosatetraenoyl)-sn-glycerol + ATP = 1-octadecanoyl-2-(5Z,8Z,11Z,14Z-eicosatetraenoyl)-sn-glycero-3-phosphate + ADP + H(+) [RHEA:40323]
  1,2-didecanoyl-sn-glycerol + ATP = 1,2-didecanoyl-sn-glycero-3-phosphate + ADP + H(+) [RHEA:43428]
Member: diacylglycerol kinase (ATP) (EC 2.7.1.107); alkylglycerol kinase (EC 2.7.1.93). Genes: DGKZ (A0A803XS25)
  a 1,2-diacyl-sn-glycerol + ATP = a 1,2-diacyl-sn-glycero-3-phosphate + ADP + H(+) [RHEA:10272]
  1,2-di-(9Z-octadecenoyl)-sn-glycerol + ATP = 1,2-di-(9Z-octadecenoyl)-sn-glycero-3-phosphate + ADP + H(+) [RHEA:40327]
  1-octadecanoyl-2-(5Z,8Z,11Z,14Z-eicosatetraenoyl)-sn-glycerol + ATP = 1-octadecanoyl-2-(5Z,8Z,11Z,14Z-eicosatetraenoyl)-sn-glycero-3-phosphate + ADP + H(+) [RHEA:40323]
  1,2-didecanoyl-sn-glycerol + ATP = 1,2-didecanoyl-sn-glycero-3-phosphate + ADP + H(+) [RHEA:43428]
  1-O-alkyl-2-acyl-sn-glycerol + ATP = 1-O-alkyl-2-acyl-sn-glycero-3-phosphate + ADP + H(+) [RHEA:44072]
  a 1-O-alkyl-sn-glycerol + ATP = a 1-O-alkyl-sn-glycero-3-phosphate + ADP + H(+) [RHEA:16937]
  1-O-hexadecyl-sn-glycerol + ATP = 1-O-hexadecyl-sn-glycero-3-phosphate + ADP + H(+) [RHEA:41672]
  1-O-hexadecyl-2-acetyl-sn-glycerol + ATP = 1-O-hexadecyl-2-acetyl-sn-glycero-3-phosphate + ADP + H(+) [RHEA:41676]
  1-O-hexadecyl-2-(5Z,8Z,11Z,14Z-eicosatetraenoyl)-sn-glycerol + ATP = 1-O-hexadecyl-2-(5Z,8Z,11Z,14Z-eicosatetraenoyl)-sn-glycero-3-phosphate + ADP + H(+) [RHEA:40403]
  1-hexadecanoyl-2-(9Z-octadecenoyl)-sn-glycerol + ATP = 1-hexadecanoyl-2-(9Z-octadecenoyl)-sn-glycero-3-phosphate + ADP + H(+) [RHEA:43416]
  1-O-hexadecyl-2-(9Z-octadecenoyl)-sn-glycerol + ATP = 1-O-hexadecyl-2-(9Z-octadecenoyl)-sn-glycero-3-phosphate + ADP + H(+) [RHEA:40407]
  1-hexadecanoyl-2-(5Z,8Z,11Z,14Z-eicosatetraenoyl)-sn-glycerol + ATP = 1-hexadecanoyl-2-(5Z,8Z,11Z,14Z-eicosatetraenoyl)-sn-glycero-3-phosphate + ADP + H(+) [RHEA:40335]
  1,2-di-(5Z,8Z,11Z,14Z)-eicosatetraenoyl-sn-glycerol + ATP = 1,2-di-(5Z,8Z,11Z,14Z)-eicosatetraenoyl-sn-glycero-3-phosphate + ADP + H(+) [RHEA:40351]
  1-eicosanoyl-2-(5Z,8Z,11Z,14Z)-eicosatetraenoyl-sn-glycerol + ATP = 1-eicosanoyl-2-(5Z,8Z,11Z,14Z)-eicosatetraenoyl-sn-glycero-3-phosphate + ADP + H(+) [RHEA:40331]
  1-octadecanoyl-2-(9Z-octadecenoyl)-sn-glycerol + ATP = 1-octadecanoyl-2-(9Z-octadecenoyl)-sn-glycero-3-phosphate + ADP + H(+) [RHEA:43424]
  1-octadecanoyl-2-(4Z,7Z,10Z,13Z,16Z,19Z-docosahexaenoyl)-sn-glycerol + ATP = 1-octadecanoyl-2-(4Z,7Z,10Z,13Z,16Z,19Z-docosahexaenoyl)-sn-glycero-3-phosphate + ADP + H(+) [RHEA:40359]
  1,2-ditetradecanoyl-sn-glycerol + ATP = 1,2-ditetradecanoyl-sn-glycero-3-phosphate + ADP + H(+) [RHEA:43444]
  1-(9Z-octadecenoyl)-2-hexadecanoyl-sn-glycerol + ATP = 1-(9Z)-octadecenoyl-2-hexadecanoyl-sn-glycero-3-phosphate + ADP + H(+) [RHEA:43420]
Member: diacylglycerol kinase (ATP) (EC 2.7.1.107); alkylglycerol kinase (EC 2.7.1.93). Genes: DGKZ (G1NEW6)
  a 1,2-diacyl-sn-glycerol + ATP = a 1,2-diacyl-sn-glycero-3-phosphate + ADP + H(+) [RHEA:10272]
  1,2-di-(9Z-octadecenoyl)-sn-glycerol + ATP = 1,2-di-(9Z-octadecenoyl)-sn-glycero-3-phosphate + ADP + H(+) [RHEA:40327]
  1-octadecanoyl-2-(5Z,8Z,11Z,14Z-eicosatetraenoyl)-sn-glycerol + ATP = 1-octadecanoyl-2-(5Z,8Z,11Z,14Z-eicosatetraenoyl)-sn-glycero-3-phosphate + ADP + H(+) [RHEA:40323]
  1,2-didecanoyl-sn-glycerol + ATP = 1,2-didecanoyl-sn-glycero-3-phosphate + ADP + H(+) [RHEA:43428]
  1-O-alkyl-2-acyl-sn-glycerol + ATP = 1-O-alkyl-2-acyl-sn-glycero-3-phosphate + ADP + H(+) [RHEA:44072]
  1-O-hexadecyl-2-acetyl-sn-glycerol + ATP = 1-O-hexadecyl-2-acetyl-sn-glycero-3-phosphate + ADP + H(+) [RHEA:41676]
  a 1-O-alkyl-sn-glycerol + ATP = a 1-O-alkyl-sn-glycero-3-phosphate + ADP + H(+) [RHEA:16937]
  1-O-hexadecyl-sn-glycerol + ATP = 1-O-hexadecyl-sn-glycero-3-phosphate + ADP + H(+) [RHEA:41672]
  1-O-hexadecyl-2-(9Z-octadecenoyl)-sn-glycerol + ATP = 1-O-hexadecyl-2-(9Z-octadecenoyl)-sn-glycero-3-phosphate + ADP + H(+) [RHEA:40407]
  1-O-hexadecyl-2-(5Z,8Z,11Z,14Z-eicosatetraenoyl)-sn-glycerol + ATP = 1-O-hexadecyl-2-(5Z,8Z,11Z,14Z-eicosatetraenoyl)-sn-glycero-3-phosphate + ADP + H(+) [RHEA:40403]
  1-hexadecanoyl-2-(9Z-octadecenoyl)-sn-glycerol + ATP = 1-hexadecanoyl-2-(9Z-octadecenoyl)-sn-glycero-3-phosphate + ADP + H(+) [RHEA:43416]
  1,2-di-(5Z,8Z,11Z,14Z)-eicosatetraenoyl-sn-glycerol + ATP = 1,2-di-(5Z,8Z,11Z,14Z)-eicosatetraenoyl-sn-glycero-3-phosphate + ADP + H(+) [RHEA:40351]
  1-hexadecanoyl-2-(5Z,8Z,11Z,14Z-eicosatetraenoyl)-sn-glycerol + ATP = 1-hexadecanoyl-2-(5Z,8Z,11Z,14Z-eicosatetraenoyl)-sn-glycero-3-phosphate + ADP + H(+) [RHEA:40335]
  1-eicosanoyl-2-(5Z,8Z,11Z,14Z)-eicosatetraenoyl-sn-glycerol + ATP = 1-eicosanoyl-2-(5Z,8Z,11Z,14Z)-eicosatetraenoyl-sn-glycero-3-phosphate + ADP + H(+) [RHEA:40331]
  1-octadecanoyl-2-(9Z-octadecenoyl)-sn-glycerol + ATP = 1-octadecanoyl-2-(9Z-octadecenoyl)-sn-glycero-3-phosphate + ADP + H(+) [RHEA:43424]
  1-octadecanoyl-2-(4Z,7Z,10Z,13Z,16Z,19Z-docosahexaenoyl)-sn-glycerol + ATP = 1-octadecanoyl-2-(4Z,7Z,10Z,13Z,16Z,19Z-docosahexaenoyl)-sn-glycero-3-phosphate + ADP + H(+) [RHEA:40359]
  1-(9Z-octadecenoyl)-2-hexadecanoyl-sn-glycerol + ATP = 1-(9Z)-octadecenoyl-2-hexadecanoyl-sn-glycero-3-phosphate + ADP + H(+) [RHEA:43420]
  1,2-ditetradecanoyl-sn-glycerol + ATP = 1,2-ditetradecanoyl-sn-glycero-3-phosphate + ADP + H(+) [RHEA:43444]
Member: diacylglycerol kinase (ATP) (EC 2.7.1.107). Genes: DGKD (G1MS39), DGKQ (G1N991), DGKI (G1NKP4), DGKK (A0A803YB58)
  1,2-di-(9Z-octadecenoyl)-sn-glycerol + ATP = 1,2-di-(9Z-octadecenoyl)-sn-glycero-3-phosphate + ADP + H(+) [RHEA:40327]
  a 1,2-diacyl-sn-glycerol + ATP = a 1,2-diacyl-sn-glycero-3-phosphate + ADP + H(+) [RHEA:10272]
Member: diacylglycerol kinase (ATP) (EC 2.7.1.107). Genes: DGKZ (A0A803Y7K6)
  1,2-di-(9Z-octadecenoyl)-sn-glycerol + ATP = 1,2-di-(9Z-octadecenoyl)-sn-glycero-3-phosphate + ADP + H(+) [RHEA:40327]
  a 1,2-diacyl-sn-glycerol + ATP = a 1,2-diacyl-sn-glycero-3-phosphate + ADP + H(+) [RHEA:10272]
  1-octadecanoyl-2-(5Z,8Z,11Z,14Z-eicosatetraenoyl)-sn-glycerol + ATP = 1-octadecanoyl-2-(5Z,8Z,11Z,14Z-eicosatetraenoyl)-sn-glycero-3-phosphate + ADP + H(+) [RHEA:40323]
Member: diacylglycerol kinase (ATP) (EC 2.7.1.107). Genes: LOC100544032 (G1MWU5), DGKB (G1NCF7)
  1,2-di-(9Z-octadecenoyl)-sn-glycerol + ATP = 1,2-di-(9Z-octadecenoyl)-sn-glycero-3-phosphate + ADP + H(+) [RHEA:40327]
  a 1,2-diacyl-sn-glycerol + ATP = a 1,2-diacyl-sn-glycero-3-phosphate + ADP + H(+) [RHEA:10272]
  1-octadecanoyl-2-(5Z,8Z,11Z,14Z-eicosatetraenoyl)-sn-glycerol + ATP = 1-octadecanoyl-2-(5Z,8Z,11Z,14Z-eicosatetraenoyl)-sn-glycero-3-phosphate + ADP + H(+) [RHEA:40323]
  1,2-didecanoyl-sn-glycerol + ATP = 1,2-didecanoyl-sn-glycero-3-phosphate + ADP + H(+) [RHEA:43428]
Member: diacylglycerol kinase (ATP) (EC 2.7.1.107); alkylglycerol kinase (EC 2.7.1.93). Genes: DGKZ (A0A803XW31)
  1,2-di-(9Z-octadecenoyl)-sn-glycerol + ATP = 1,2-di-(9Z-octadecenoyl)-sn-glycero-3-phosphate + ADP + H(+) [RHEA:40327]
  a 1,2-diacyl-sn-glycerol + ATP = a 1,2-diacyl-sn-glycero-3-phosphate + ADP + H(+) [RHEA:10272]
  1-octadecanoyl-2-(5Z,8Z,11Z,14Z-eicosatetraenoyl)-sn-glycerol + ATP = 1-octadecanoyl-2-(5Z,8Z,11Z,14Z-eicosatetraenoyl)-sn-glycero-3-phosphate + ADP + H(+) [RHEA:40323]
  1,2-didecanoyl-sn-glycerol + ATP = 1,2-didecanoyl-sn-glycero-3-phosphate + ADP + H(+) [RHEA:43428]
  a 1-O-alkyl-sn-glycerol + ATP = a 1-O-alkyl-sn-glycero-3-phosphate + ADP + H(+) [RHEA:16937]
  1-O-hexadecyl-sn-glycerol + ATP = 1-O-hexadecyl-sn-glycero-3-phosphate + ADP + H(+) [RHEA:41672]
  1-O-alkyl-2-acyl-sn-glycerol + ATP = 1-O-alkyl-2-acyl-sn-glycero-3-phosphate + ADP + H(+) [RHEA:44072]
  1-O-hexadecyl-2-acetyl-sn-glycerol + ATP = 1-O-hexadecyl-2-acetyl-sn-glycero-3-phosphate + ADP + H(+) [RHEA:41676]
  1-O-hexadecyl-2-(5Z,8Z,11Z,14Z-eicosatetraenoyl)-sn-glycerol + ATP = 1-O-hexadecyl-2-(5Z,8Z,11Z,14Z-eicosatetraenoyl)-sn-glycero-3-phosphate + ADP + H(+) [RHEA:40403]
  1-hexadecanoyl-2-(9Z-octadecenoyl)-sn-glycerol + ATP = 1-hexadecanoyl-2-(9Z-octadecenoyl)-sn-glycero-3-phosphate + ADP + H(+) [RHEA:43416]
  1-O-hexadecyl-2-(9Z-octadecenoyl)-sn-glycerol + ATP = 1-O-hexadecyl-2-(9Z-octadecenoyl)-sn-glycero-3-phosphate + ADP + H(+) [RHEA:40407]
  1-eicosanoyl-2-(5Z,8Z,11Z,14Z)-eicosatetraenoyl-sn-glycerol + ATP = 1-eicosanoyl-2-(5Z,8Z,11Z,14Z)-eicosatetraenoyl-sn-glycero-3-phosphate + ADP + H(+) [RHEA:40331]
  1,2-di-(5Z,8Z,11Z,14Z)-eicosatetraenoyl-sn-glycerol + ATP = 1,2-di-(5Z,8Z,11Z,14Z)-eicosatetraenoyl-sn-glycero-3-phosphate + ADP + H(+) [RHEA:40351]
  1-hexadecanoyl-2-(5Z,8Z,11Z,14Z-eicosatetraenoyl)-sn-glycerol + ATP = 1-hexadecanoyl-2-(5Z,8Z,11Z,14Z-eicosatetraenoyl)-sn-glycero-3-phosphate + ADP + H(+) [RHEA:40335]
  1-octadecanoyl-2-(4Z,7Z,10Z,13Z,16Z,19Z-docosahexaenoyl)-sn-glycerol + ATP = 1-octadecanoyl-2-(4Z,7Z,10Z,13Z,16Z,19Z-docosahexaenoyl)-sn-glycero-3-phosphate + ADP + H(+) [RHEA:40359]
  1-octadecanoyl-2-(9Z-octadecenoyl)-sn-glycerol + ATP = 1-octadecanoyl-2-(9Z-octadecenoyl)-sn-glycero-3-phosphate + ADP + H(+) [RHEA:43424]
  1,2-ditetradecanoyl-sn-glycerol + ATP = 1,2-ditetradecanoyl-sn-glycero-3-phosphate + ADP + H(+) [RHEA:43444]
  1-(9Z-octadecenoyl)-2-hexadecanoyl-sn-glycerol + ATP = 1-(9Z)-octadecenoyl-2-hexadecanoyl-sn-glycero-3-phosphate + ADP + H(+) [RHEA:43420]
Member: diacylglycerol kinase (ATP) (EC 2.7.1.107); alkylglycerol kinase (EC 2.7.1.93). Genes: DGKZ (A0A803XNV8)
  1,2-di-(9Z-octadecenoyl)-sn-glycerol + ATP = 1,2-di-(9Z-octadecenoyl)-sn-glycero-3-phosphate + ADP + H(+) [RHEA:40327]
  a 1,2-diacyl-sn-glycerol + ATP = a 1,2-diacyl-sn-glycero-3-phosphate + ADP + H(+) [RHEA:10272]
  1-octadecanoyl-2-(5Z,8Z,11Z,14Z-eicosatetraenoyl)-sn-glycerol + ATP = 1-octadecanoyl-2-(5Z,8Z,11Z,14Z-eicosatetraenoyl)-sn-glycero-3-phosphate + ADP + H(+) [RHEA:40323]
  1,2-didecanoyl-sn-glycerol + ATP = 1,2-didecanoyl-sn-glycero-3-phosphate + ADP + H(+) [RHEA:43428]
  a 1-O-alkyl-sn-glycerol + ATP = a 1-O-alkyl-sn-glycero-3-phosphate + ADP + H(+) [RHEA:16937]
  1-O-hexadecyl-2-acetyl-sn-glycerol + ATP = 1-O-hexadecyl-2-acetyl-sn-glycero-3-phosphate + ADP + H(+) [RHEA:41676]
  1-O-hexadecyl-sn-glycerol + ATP = 1-O-hexadecyl-sn-glycero-3-phosphate + ADP + H(+) [RHEA:41672]
  1-O-alkyl-2-acyl-sn-glycerol + ATP = 1-O-alkyl-2-acyl-sn-glycero-3-phosphate + ADP + H(+) [RHEA:44072]
  1-O-hexadecyl-2-(5Z,8Z,11Z,14Z-eicosatetraenoyl)-sn-glycerol + ATP = 1-O-hexadecyl-2-(5Z,8Z,11Z,14Z-eicosatetraenoyl)-sn-glycero-3-phosphate + ADP + H(+) [RHEA:40403]
  1-hexadecanoyl-2-(9Z-octadecenoyl)-sn-glycerol + ATP = 1-hexadecanoyl-2-(9Z-octadecenoyl)-sn-glycero-3-phosphate + ADP + H(+) [RHEA:43416]
  1-O-hexadecyl-2-(9Z-octadecenoyl)-sn-glycerol + ATP = 1-O-hexadecyl-2-(9Z-octadecenoyl)-sn-glycero-3-phosphate + ADP + H(+) [RHEA:40407]
  1-eicosanoyl-2-(5Z,8Z,11Z,14Z)-eicosatetraenoyl-sn-glycerol + ATP = 1-eicosanoyl-2-(5Z,8Z,11Z,14Z)-eicosatetraenoyl-sn-glycero-3-phosphate + ADP + H(+) [RHEA:40331]
  1,2-di-(5Z,8Z,11Z,14Z)-eicosatetraenoyl-sn-glycerol + ATP = 1,2-di-(5Z,8Z,11Z,14Z)-eicosatetraenoyl-sn-glycero-3-phosphate + ADP + H(+) [RHEA:40351]
  1-hexadecanoyl-2-(5Z,8Z,11Z,14Z-eicosatetraenoyl)-sn-glycerol + ATP = 1-hexadecanoyl-2-(5Z,8Z,11Z,14Z-eicosatetraenoyl)-sn-glycero-3-phosphate + ADP + H(+) [RHEA:40335]
  1-(9Z-octadecenoyl)-2-hexadecanoyl-sn-glycerol + ATP = 1-(9Z)-octadecenoyl-2-hexadecanoyl-sn-glycero-3-phosphate + ADP + H(+) [RHEA:43420]
  1,2-ditetradecanoyl-sn-glycerol + ATP = 1,2-ditetradecanoyl-sn-glycero-3-phosphate + ADP + H(+) [RHEA:43444]
  1-octadecanoyl-2-(4Z,7Z,10Z,13Z,16Z,19Z-docosahexaenoyl)-sn-glycerol + ATP = 1-octadecanoyl-2-(4Z,7Z,10Z,13Z,16Z,19Z-docosahexaenoyl)-sn-glycero-3-phosphate + ADP + H(+) [RHEA:40359]
  1-octadecanoyl-2-(9Z-octadecenoyl)-sn-glycerol + ATP = 1-octadecanoyl-2-(9Z-octadecenoyl)-sn-glycero-3-phosphate + ADP + H(+) [RHEA:43424]
Member: diacylglycerol kinase (ATP) (EC 2.7.1.107); alkylglycerol kinase (EC 2.7.1.93). Genes: DGKZ (G3UTD0)
  1,2-di-(9Z-octadecenoyl)-sn-glycerol + ATP = 1,2-di-(9Z-octadecenoyl)-sn-glycero-3-phosphate + ADP + H(+) [RHEA:40327]
  a 1,2-diacyl-sn-glycerol + ATP = a 1,2-diacyl-sn-glycero-3-phosphate + ADP + H(+) [RHEA:10272]
  1-octadecanoyl-2-(5Z,8Z,11Z,14Z-eicosatetraenoyl)-sn-glycerol + ATP = 1-octadecanoyl-2-(5Z,8Z,11Z,14Z-eicosatetraenoyl)-sn-glycero-3-phosphate + ADP + H(+) [RHEA:40323]
  1,2-didecanoyl-sn-glycerol + ATP = 1,2-didecanoyl-sn-glycero-3-phosphate + ADP + H(+) [RHEA:43428]
  1-O-hexadecyl-sn-glycerol + ATP = 1-O-hexadecyl-sn-glycero-3-phosphate + ADP + H(+) [RHEA:41672]
  1-O-hexadecyl-2-acetyl-sn-glycerol + ATP = 1-O-hexadecyl-2-acetyl-sn-glycero-3-phosphate + ADP + H(+) [RHEA:41676]
  1-O-alkyl-2-acyl-sn-glycerol + ATP = 1-O-alkyl-2-acyl-sn-glycero-3-phosphate + ADP + H(+) [RHEA:44072]
  a 1-O-alkyl-sn-glycerol + ATP = a 1-O-alkyl-sn-glycero-3-phosphate + ADP + H(+) [RHEA:16937]
  1-O-hexadecyl-2-(9Z-octadecenoyl)-sn-glycerol + ATP = 1-O-hexadecyl-2-(9Z-octadecenoyl)-sn-glycero-3-phosphate + ADP + H(+) [RHEA:40407]
  1-O-hexadecyl-2-(5Z,8Z,11Z,14Z-eicosatetraenoyl)-sn-glycerol + ATP = 1-O-hexadecyl-2-(5Z,8Z,11Z,14Z-eicosatetraenoyl)-sn-glycero-3-phosphate + ADP + H(+) [RHEA:40403]
  1-hexadecanoyl-2-(9Z-octadecenoyl)-sn-glycerol + ATP = 1-hexadecanoyl-2-(9Z-octadecenoyl)-sn-glycero-3-phosphate + ADP + H(+) [RHEA:43416]
  1-eicosanoyl-2-(5Z,8Z,11Z,14Z)-eicosatetraenoyl-sn-glycerol + ATP = 1-eicosanoyl-2-(5Z,8Z,11Z,14Z)-eicosatetraenoyl-sn-glycero-3-phosphate + ADP + H(+) [RHEA:40331]
  1,2-di-(5Z,8Z,11Z,14Z)-eicosatetraenoyl-sn-glycerol + ATP = 1,2-di-(5Z,8Z,11Z,14Z)-eicosatetraenoyl-sn-glycero-3-phosphate + ADP + H(+) [RHEA:40351]
  1-hexadecanoyl-2-(5Z,8Z,11Z,14Z-eicosatetraenoyl)-sn-glycerol + ATP = 1-hexadecanoyl-2-(5Z,8Z,11Z,14Z-eicosatetraenoyl)-sn-glycero-3-phosphate + ADP + H(+) [RHEA:40335]
  1-(9Z-octadecenoyl)-2-hexadecanoyl-sn-glycerol + ATP = 1-(9Z)-octadecenoyl-2-hexadecanoyl-sn-glycero-3-phosphate + ADP + H(+) [RHEA:43420]
  1,2-ditetradecanoyl-sn-glycerol + ATP = 1,2-ditetradecanoyl-sn-glycero-3-phosphate + ADP + H(+) [RHEA:43444]
  1-octadecanoyl-2-(4Z,7Z,10Z,13Z,16Z,19Z-docosahexaenoyl)-sn-glycerol + ATP = 1-octadecanoyl-2-(4Z,7Z,10Z,13Z,16Z,19Z-docosahexaenoyl)-sn-glycero-3-phosphate + ADP + H(+) [RHEA:40359]
  1-octadecanoyl-2-(9Z-octadecenoyl)-sn-glycerol + ATP = 1-octadecanoyl-2-(9Z-octadecenoyl)-sn-glycero-3-phosphate + ADP + H(+) [RHEA:43424]
Member: diacylglycerol kinase (ATP) (EC 2.7.1.107); alkylglycerol kinase (EC 2.7.1.93). Genes: DGKZ (A0A803YCY7)
  1,2-di-(9Z-octadecenoyl)-sn-glycerol + ATP = 1,2-di-(9Z-octadecenoyl)-sn-glycero-3-phosphate + ADP + H(+) [RHEA:40327]
  a 1,2-diacyl-sn-glycerol + ATP = a 1,2-diacyl-sn-glycero-3-phosphate + ADP + H(+) [RHEA:10272]
  1-octadecanoyl-2-(5Z,8Z,11Z,14Z-eicosatetraenoyl)-sn-glycerol + ATP = 1-octadecanoyl-2-(5Z,8Z,11Z,14Z-eicosatetraenoyl)-sn-glycero-3-phosphate + ADP + H(+) [RHEA:40323]
  1,2-didecanoyl-sn-glycerol + ATP = 1,2-didecanoyl-sn-glycero-3-phosphate + ADP + H(+) [RHEA:43428]
  1-O-hexadecyl-2-acetyl-sn-glycerol + ATP = 1-O-hexadecyl-2-acetyl-sn-glycero-3-phosphate + ADP + H(+) [RHEA:41676]
  1-O-hexadecyl-sn-glycerol + ATP = 1-O-hexadecyl-sn-glycero-3-phosphate + ADP + H(+) [RHEA:41672]
  a 1-O-alkyl-sn-glycerol + ATP = a 1-O-alkyl-sn-glycero-3-phosphate + ADP + H(+) [RHEA:16937]
  1-O-alkyl-2-acyl-sn-glycerol + ATP = 1-O-alkyl-2-acyl-sn-glycero-3-phosphate + ADP + H(+) [RHEA:44072]
  1-O-hexadecyl-2-(9Z-octadecenoyl)-sn-glycerol + ATP = 1-O-hexadecyl-2-(9Z-octadecenoyl)-sn-glycero-3-phosphate + ADP + H(+) [RHEA:40407]
  1-O-hexadecyl-2-(5Z,8Z,11Z,14Z-eicosatetraenoyl)-sn-glycerol + ATP = 1-O-hexadecyl-2-(5Z,8Z,11Z,14Z-eicosatetraenoyl)-sn-glycero-3-phosphate + ADP + H(+) [RHEA:40403]
  1-hexadecanoyl-2-(9Z-octadecenoyl)-sn-glycerol + ATP = 1-hexadecanoyl-2-(9Z-octadecenoyl)-sn-glycero-3-phosphate + ADP + H(+) [RHEA:43416]
  1-eicosanoyl-2-(5Z,8Z,11Z,14Z)-eicosatetraenoyl-sn-glycerol + ATP = 1-eicosanoyl-2-(5Z,8Z,11Z,14Z)-eicosatetraenoyl-sn-glycero-3-phosphate + ADP + H(+) [RHEA:40331]
  1,2-di-(5Z,8Z,11Z,14Z)-eicosatetraenoyl-sn-glycerol + ATP = 1,2-di-(5Z,8Z,11Z,14Z)-eicosatetraenoyl-sn-glycero-3-phosphate + ADP + H(+) [RHEA:40351]
  1-hexadecanoyl-2-(5Z,8Z,11Z,14Z-eicosatetraenoyl)-sn-glycerol + ATP = 1-hexadecanoyl-2-(5Z,8Z,11Z,14Z-eicosatetraenoyl)-sn-glycero-3-phosphate + ADP + H(+) [RHEA:40335]
  1,2-ditetradecanoyl-sn-glycerol + ATP = 1,2-ditetradecanoyl-sn-glycero-3-phosphate + ADP + H(+) [RHEA:43444]
  1-octadecanoyl-2-(4Z,7Z,10Z,13Z,16Z,19Z-docosahexaenoyl)-sn-glycerol + ATP = 1-octadecanoyl-2-(4Z,7Z,10Z,13Z,16Z,19Z-docosahexaenoyl)-sn-glycero-3-phosphate + ADP + H(+) [RHEA:40359]
  1-(9Z-octadecenoyl)-2-hexadecanoyl-sn-glycerol + ATP = 1-(9Z)-octadecenoyl-2-hexadecanoyl-sn-glycero-3-phosphate + ADP + H(+) [RHEA:43420]
  1-octadecanoyl-2-(9Z-octadecenoyl)-sn-glycerol + ATP = 1-octadecanoyl-2-(9Z-octadecenoyl)-sn-glycero-3-phosphate + ADP + H(+) [RHEA:43424]
Member: diacylglycerol kinase (ATP) (EC 2.7.1.107). Genes: DGKE (A0A803YNJ8)
  1,2-di-(9Z-octadecenoyl)-sn-glycerol + ATP = 1,2-di-(9Z-octadecenoyl)-sn-glycero-3-phosphate + ADP + H(+) [RHEA:40327]
  a 1,2-diacyl-sn-glycerol + ATP = a 1,2-diacyl-sn-glycero-3-phosphate + ADP + H(+) [RHEA:10272]
  1-octadecanoyl-2-(9Z,12Z)-octadecadienoyl-sn-glycerol + ATP = 1-octadecanoyl-2-(9Z,12Z-octadecadienoyl)-sn-glycero-3-phosphate + ADP + H(+) [RHEA:40339]
  1-eicosanoyl-2-(5Z,8Z,11Z,14Z)-eicosatetraenoyl-sn-glycerol + ATP = 1-eicosanoyl-2-(5Z,8Z,11Z,14Z)-eicosatetraenoyl-sn-glycero-3-phosphate + ADP + H(+) [RHEA:40331]
  1,2-di-(5Z,8Z,11Z,14Z)-eicosatetraenoyl-sn-glycerol + ATP = 1,2-di-(5Z,8Z,11Z,14Z)-eicosatetraenoyl-sn-glycero-3-phosphate + ADP + H(+) [RHEA:40351]
  1-hexadecanoyl-2-(5Z,8Z,11Z,14Z-eicosatetraenoyl)-sn-glycerol + ATP = 1-hexadecanoyl-2-(5Z,8Z,11Z,14Z-eicosatetraenoyl)-sn-glycero-3-phosphate + ADP + H(+) [RHEA:40335]
  1,2-di-(9Z,12Z-octadecadienoyl)-sn-glycerol + ATP = 1,2-di-(9Z,12Z-octadecadienoyl)-sn-glycero-3-phosphate + ADP + H(+) [RHEA:40355]
Member: diacylglycerol kinase (ATP) (EC 2.7.1.107). Genes: DGKE (G1N881)
  1,2-di-(9Z-octadecenoyl)-sn-glycerol + ATP = 1,2-di-(9Z-octadecenoyl)-sn-glycero-3-phosphate + ADP + H(+) [RHEA:40327]
  a 1,2-diacyl-sn-glycerol + ATP = a 1,2-diacyl-sn-glycero-3-phosphate + ADP + H(+) [RHEA:10272]
  1-octadecanoyl-2-(9Z,12Z)-octadecadienoyl-sn-glycerol + ATP = 1-octadecanoyl-2-(9Z,12Z-octadecadienoyl)-sn-glycero-3-phosphate + ADP + H(+) [RHEA:40339]
  1-hexadecanoyl-2-(5Z,8Z,11Z,14Z-eicosatetraenoyl)-sn-glycerol + ATP = 1-hexadecanoyl-2-(5Z,8Z,11Z,14Z-eicosatetraenoyl)-sn-glycero-3-phosphate + ADP + H(+) [RHEA:40335]
  1,2-di-(5Z,8Z,11Z,14Z)-eicosatetraenoyl-sn-glycerol + ATP = 1,2-di-(5Z,8Z,11Z,14Z)-eicosatetraenoyl-sn-glycero-3-phosphate + ADP + H(+) [RHEA:40351]
  1-eicosanoyl-2-(5Z,8Z,11Z,14Z)-eicosatetraenoyl-sn-glycerol + ATP = 1-eicosanoyl-2-(5Z,8Z,11Z,14Z)-eicosatetraenoyl-sn-glycero-3-phosphate + ADP + H(+) [RHEA:40331]
  1,2-di-(9Z,12Z-octadecadienoyl)-sn-glycerol + ATP = 1,2-di-(9Z,12Z-octadecadienoyl)-sn-glycero-3-phosphate + ADP + H(+) [RHEA:40355]
Other members. Genes: LOC100550423 (G1NKL7)
